Protein translocation > chloroplast > thylakoid membrane Sec1 translocation system > component SecY1
Avicennia marina, MapMan bin assignment (PLAZA 5.0)

Identifier: 23.1.5.2
Parent bin: Protein translocation > chloroplast > thylakoid membrane Sec1 translocation system

Genes assigned to this bin (1):
- MSTRG.6183
